Protoheme biosynthesis in Mycobacterium scrofulaceum

Class: Porphyrin-containing compound metabolism. Proteins placed by automatic annotation (unreviewed entries).

Member: coproporphyrinogen III oxidase (coproporphyrin-forming) (EC 1.3.3.15). Genes: BST44_02460 (A0A1X0KKQ3)
  coproporphyrinogen III + 3 O2 = coproporphyrin III + 3 H2O2 [RHEA:43436]
Member: coproporphyrin ferrochelatase (EC 4.99.1.9). Genes: cpfC (BST44_19715, A0A1X0KCB1)
  Fe-coproporphyrin III + 2 H(+) = coproporphyrin III + Fe(2+) [RHEA:49572]
